Pentose and glucuronate interconversions - Pedobacter mucosus
KEGG pathway pmuo00040
Organism: Pedobacter mucosus (Prokaryotes > Bacteria > Bacteroidota > Pedobacter)
Derived from the reference map by orthology, which does not show that the pathway is active here.
Class: Metabolism > Carbohydrate metabolism

Galacturonate degradation, bacteria, galacturonate => pyruvate + glyceraldehyde-3P (module M00631, complete in this genome):
1. D-Galacturonate <=> D-Tagaturonate (R01983, EC 5.3.1.12). Catalysed by glucuronate isomerase: uxaC (LOK61_18265).
2. D-Tagaturonate => D-Altronate. D-Altronate + NAD+ <=> D-Tagaturonate + NADH + H+ (R02555, EC 1.1.1.58). Catalysed by tagaturonate reductase: LOK61_18255.
3. D-Altronate => 2-Dehydro-3-deoxy-D-gluconate. D-Altronate <=> 2-Dehydro-3-deoxy-D-gluconate + H2O (R01540, EC 4.2.1.7). Catalysed by altronate hydrolase: LOK61_18260.
4. 2-Dehydro-3-deoxy-D-gluconate <=> 2-Dehydro-3-deoxy-6-phospho-D-gluconate. ATP + 2-Dehydro-3-deoxy-D-gluconate <=> ADP + 2-Dehydro-3-deoxy-6-phospho-D-gluconate (R01541, EC 2.7.1.45). Catalysed by 2-dehydro-3-deoxygluconokinase: LOK61_18270.
5. 2-Dehydro-3-deoxy-6-phospho-D-gluconate <=> Pyruvate + D-Glyceraldehyde 3-phosphate. 2-Dehydro-3-deoxy-6-phospho-D-gluconate <=> D-Glyceraldehyde 3-phosphate + Pyruvate (R05605, EC 4.1.2.14). Catalysed by 2-dehydro-3-deoxyphosphogluconate aldolase / (4S)-4-hydroxy-2-oxoglutarate aldolase: LOK61_18275.

Further reactions:
  UDP-glucose <=> UDP-glucuronate. UDP-glucose + H2O + 2 NAD+ <=> UDP-glucuronate + 2 NADH + 2 H+ (R00286, EC 1.1.1.22). Catalysed by UDPglucose 6-dehydrogenase: LOK61_20685.
  beta-D-Glucuronoside => D-Glucuronate. H2O + beta-D-Glucuronoside <=> D-Glucuronate + Alcohol (R01478, EC 3.2.1.31). Catalysed by beta-glucuronidase: LOK61_05515.
  D-Xylulose <=> D-Xylulose 5-phosphate. ATP + D-Xylulose <=> ADP + D-Xylulose 5-phosphate (R01639, EC 2.7.1.17). Catalysed by xylulokinase: LOK61_08130.
  Pectin => Pectate. Pectin + n H2O <=> n Methanol + Pectate (R02362, EC 3.1.1.11). Catalysed by pectinesterase: LOK61_18235, LOK61_18295.
  D-Glucuronate <=> D-Fructuronate (R01482, EC 5.3.1.12). Catalysed by glucuronate isomerase: uxaC.
  D-Mannonate <=> 2-Dehydro-3-deoxy-D-gluconate. D-Mannonate <=> 2-Dehydro-3-deoxy-D-gluconate + H2O (R05606, EC 4.2.1.8). Catalysed by mannonate dehydratase: uxuA (LOK61_05555), uxuA (LOK61_17675).
  L-Xylulose <=> L-Lyxose (R01906, EC 5.3.1.-). Catalysed by L-rhamnose isomerase / sugar isomerase: LOK61_01925.
  D-Xylose <=> D-Xylulose (R01432, EC 5.3.1.5). Catalysed by xylose isomerase: xylA (LOK61_08125).
  5-Dehydro-4-deoxy-D-glucuronate <=> (4S)-4,6-Dihydroxy-2,5-dioxohexanoate (R04383, EC 5.3.1.17). Catalysed by 4-deoxy-L-threo-5-hexosulose-uronate ketol-isomerase: kduI (LOK61_13385).
  4-Deoxy-L-threo-hex-4-enopyranuronate <=> 5-Dehydro-4-deoxy-D-glucuronate (R13196, EC 4.2.99.25). Catalysed by unsaturated pyranuronate lyase: LOK61_12850.
  2-Dehydro-3-deoxy-D-gluconate <=> (4S)-4,6-Dihydroxy-2,5-dioxohexanoate. 2-Dehydro-3-deoxy-D-gluconate + NAD+ <=> (4S)-4,6-Dihydroxy-2,5-dioxohexanoate + NADH + H+ (R01542, EC 1.1.1.127). Catalysed by 2-dehydro-3-deoxy-D-gluconate 5-dehydrogenase: LOK61_13380.
  D-Ribulose 5-phosphate <=> D-Xylulose 5-phosphate (R01529, EC 5.1.3.1). Catalysed by ribulose-phosphate 3-epimerase: rpe (LOK61_07565).
  D-Ribulose <=> D-Ribulose 5-phosphate. ATP + D-Ribulose <=> ADP + D-Ribulose 5-phosphate (R01526, EC 2.7.1.16). Catalysed by L-ribulokinase: LOK61_06595.
  L-Arabinose <=> L-Ribulose (R01761, EC 5.3.1.4). Catalysed by L-arabinose isomerase: LOK61_03715, araA (LOK61_06585).
  L-Ribulose <=> L-Ribulose 5-phosphate. ATP + L-Ribulose <=> ADP + L-Ribulose 5-phosphate (R02439, EC 2.7.1.16). Catalysed by L-ribulokinase: LOK61_06595.
  L-Ribulose 5-phosphate <=> D-Xylulose 5-phosphate (R05850, EC 5.1.3.4). Catalysed by L-ribulose-5-phosphate 4-epimerase: LOK61_06590.

Modules complete in this genome:
  Galacturonate degradation, bacteria, galacturonate => pyruvate + glyceraldehyde-3P (M00631)
